One subsystem of EMBL GEMs Micromonospora siamensis DSM 45097, a genome-scale metabolic model of Micromonospora siamensis DSM 45097: 5 reactions and 9 genes.
The model file names no subsystems; reactions are grouped by the subsystem or pathway that their identifiers have in BiGG, VMH, KEGG or MetaCyc, so a group may be only a fragment of its pathway.

1. Fumarate reductase / succinate dehydrogenase (irreversible) (periplasmic, membrane potential dissipating)
   Menaquinone 8 [cytosol] + Succinate [cytosol] + 2 H+ [periplasm] → Fumarate [cytosol] + 2 H+ [cytosol] + Menaquinol 8 [cytosol]
   Genes: WP_088970779.1 and WP_088970780.1 and WP_088973653.1

2. Gamma-hydroxybutyrate dehydrogenase (NADPH), EC 1.1.1.-, 1.1.1.
   H+ + NADPH + Succinic semialdehyde ⇌ Gamma-hydroxybutyrate + NADP+  (cytosol)
   Genes: WP_088972846.1

3. Isobutyryl-CoA mutase, EC 5.4.99.13
   Butanoyl-CoA ⇌ Isobutyryl-CoA  (cytosol)
   Genes: WP_088969763.1 and WP_088973139.1

4. Inositol 2-dehydrogenase, EC 1.1.1.18
   Myo-Inositol + NAD+ → H+ + NADH + 2-Inosose  (cytosol)
   Genes: WP_088970763.1 or WP_088971266.1

5. Pyruvate,phosphate dikinase., EC 2.7.9.1
   ATP + Phosphate + Pyruvate → AMP + H+ + Phosphoenolpyruvate + Diphosphate  (cytosol)
   Genes: WP_088972674.1

Genes: WP_088970779.1, WP_088970780.1, WP_088973653.1, WP_088972846.1, WP_088969763.1, WP_088973139.1, WP_088970763.1, WP_088971266.1, WP_088972674.1

Subsystem: Central Metabolism